MapMan bin: Protein homeostasis > ubiquitin-proteasome system > 26S proteasome > 20S core particle > beta-type components > component beta type-4
Species: Helianthus annuus
Database: MapMan bin assignment (PLAZA 5.0)
Identifier: 19.2.5.1.2.4
Parent bin: Protein homeostasis > ubiquitin-proteasome system > 26S proteasome > 20S core particle > beta-type components

Genes assigned to this bin (2):
- HanXRQChr16g0526461
- HanXRQChr17g0565551
